2653933.3 (emmamglass/ProbioticsAndWomensHealth): Peptidoglycan biosynthesis
Organism: Citrobacter telavivensis
8 reactions and 11 genes.
The model file names no subsystems; reactions are grouped by the subsystem or pathway that their identifiers have in BiGG, VMH, KEGG or MetaCyc, so a group may be only a fragment of its pathway.
Gene identifiers with a prefix, such as hmo:HM1_1592, appear to be sequence matches in KEGG and can belong to other species.

reaction | equation | compartment | EC | gene rule | PMID
Udp-N-Acetylmuramoyl-L-Alanyl-D-Glutamyl-L-Lysine:Alanyl-D-Alanine Ligase (Adp-Forming) | UDP-N-acetylmuramoyl-L-alanyl-D-glutamyl-L-lysine + ATP + Ala-Ala <=> UDP-N-acetylmuramoyl-L-alanyl-D-glutamyl-L-lysyl-D-alanyl-D-alanine + ADP + Phosphate + H+ | cytosol | 6.3.2.10 | hmo:HM1_1592 or kim:G3T16_04170 or cama:F384_00435 or halk:CUU95_12670 | -
Undecaprenyl-diphosphate phosphohydrolase | Bactoprenyl diphosphate + H2O => Undecaprenylphosphate + Phosphate + 2 H+ | cytosol | 3.6.1.27 | caf:AL524_18390 or caf:AL524_23215 or tmai:FVE67_06405 or psed:DM292_00360 | -
Udpmurac(Oyl-L-Ala-D-Gamma-Glu-L-Lys-D-Ala-D-Ala):Undecaprenyl-Phosphate Phospho-N-Acetylmuramoyl-Pentapeptide-Transferase | UDPMurAc(oyl-L-Ala-D-gamma-Glu-L-Lys-D-Ala-D-Ala) + Undecaprenylphosphate <=> MurAc(oyl-L-Ala-D-gamma-Glu-L-Lys-D-Ala-D-Ala)-diphospho- undecaprenol + UMP | cytosol | 2.7.8.13 | cama:F384_00440 | -
Udp-N-Acetylmuramoyl-L-Alanyl-Gamma-D-Glutamyl-Meso-2,6-Diaminopimeloyl-D-Alanyl-D-Alanine:Undecaprenyl-Phosphate Phospho-N-Acetylmuramoyl-Pentapeptide-Transferase | Undecaprenylphosphate + UDP-N-acetylmuramoyl-L-alanyl-D-glutamyl-6-carboxy-L-lysyl-D-alanyl- D-alanine <=> UMP + Undecaprenyl-diphospho-N-acetylmuramoyl-L-alanyl-D-glutamyl-meso-2-6-diaminopimeloyl-D-alanyl-D-alanine | cytosol | 2.7.8.13 | cama:F384_00440 | -
Udp-N-Acetyl-D-Glucosamine:Undecaprenyl-Diphospho-N-Acetylmuramoyl-L-Alanyl-Gamma-D-Glutamyl-Meso-2,6-Diaminopimeloyl-D-Alanyl-D-Alanine 4-Beta-N-Acetylglucosaminlytransferase | Undecaprenyl-diphospho-N-acetylmuramoyl-L-alanyl-D-glutamyl-meso-2-6-diaminopimeloyl-D-alanyl-D-alanine + UDP-N-acetylglucosamine <=> Undecaprenyl-diphospho-N-acetylmuramoyl--N-acetylglucosamine-L-ala-D-glu-meso-2-6-diaminopimeloyl-D-ala-D-ala + UDP | cytosol | 2.4.1.227 | cama:F384_00455 or lxy:O159_16300 | -
Udp-N-Acetyl-D-Glucosamine:N-Acetyl-Alpha-D-Muramyl(Oyl-L-Ala-Gamma-D-Glu-L-Lys-D-Ala-D-Ala)-Diphosphoundecaprenol 4-Beta-N-Acetylglucosaminlytransferase | MurAc(oyl-L-Ala-D-gamma-Glu-L-Lys-D-Ala-D-Ala)-diphospho- undecaprenol + UDP-N-acetylglucosamine <=> Undecaprenyl-diphospho-N-acetylmuramoyl-(N-acetylglucosamine)-L-alanyl-gamma-D-glutamyl-L-lysyl-D-alanyl-D-alanine + UDP | cytosol | 2.4.1.227 | cama:F384_00455 or lxy:O159_16300 | -
UDP-N-acetylmuramoyl-L-alanyl-D-glutamate:L-lysine ligase | ATP + L-Lysine + UDP-N-acetylmuramoyl-L-alanyl-D-glutamate => UDP-N-acetylmuramoyl-L-alanyl-gamma-D-glutamyl-L-lysine + ADP + Phosphate + H+ | cytosol | 6.3.2.7 | - | -
UDP-N-acetylmuramoyl-L-alanyl-D-glutamyl-L-lysine:alanyl-D-alanine | UDP-N-acetylmuramoyl-L-alanyl-gamma-D-glutamyl-L-lysine + ATP + Ala-Ala => UDPMurAc(oyl-L-Ala-D-gamma-Glu-L-Lys-D-Ala-D-Ala) + ADP + Phosphate + H+ | cytosol | 6.3.2.10 | - | -

Genes: cama:F384_00455, lxy:O159_16300, hmo:HM1_1592, kim:G3T16_04170, cama:F384_00435, halk:CUU95_12670, caf:AL524_18390, caf:AL524_23215, tmai:FVE67_06405, psed:DM292_00360, cama:F384_00440